Organism: Pontibacter oryzae. Proteins placed by automatic annotation (unreviewed entries).

Member: 3-hydroxyacyl-CoA dehydrogenase (EC 1.1.1.35). Genes: D1627_09020 (A0A399S1Z0)
  a (3S)-3-hydroxyacyl-CoA + NAD(+) = a 3-oxoacyl-CoA + NADH + H(+) [RHEA:22432]

Pathway: fatty acid beta-oxidation (lipid metabolism) in Pontibacter oryzae.
